Organism: Sequoiadendron giganteum
Source: MapMan bin assignment (PLAZA 5.0)

Genes assigned to this bin (1):
- SEGI_21925

MapMan bin: Multi-process regulation > SnRK1-kinase regulatory system > SnRK1 protein kinase complex > regulatory subunit beta
Identifier: 27.3.1.2
Parent bin: Multi-process regulation > SnRK1-kinase regulatory system > SnRK1 protein kinase complex
